# Lipid metabolism > fatty acid biosynthesis > citrate shuttle > MPC pyruvate carrier complex > component MPC1

Organism: Amborella trichopoda
Source: MapMan bin assignment (PLAZA 5.0)

Genes assigned to this bin (1):
- ATR0686G113

Identifier: 5.1.1.5.1
Parent bin: Lipid metabolism > fatty acid biosynthesis > citrate shuttle > MPC pyruvate carrier complex
